beta-Alanine metabolism - Flavobacterium sediminilitoris
KEGG pathway fsd00410
Organism: Flavobacterium sediminilitoris (Prokaryotes > Bacteria > Bacteroidota > Flavobacterium)
Genes are placed on KEGG's reference pathway by orthology. The organism may not use every step.
Class: Metabolism > Metabolism of other amino acids

## Reactions
beta-Alanine => Pantothenate. ATP + (R)-Pantoate + beta-Alanine <=> AMP + Diphosphate + Pantothenate (R02473, EC 6.3.2.1). Catalysed by pantoate--beta-alanine ligase: panC (LXD69_06400).
L-Aspartate => beta-Alanine. L-Aspartate <=> beta-Alanine + CO2 (R00489, EC 4.1.1.11). Catalysed by aspartate 1-decarboxylase: LXD69_06405.
